One subsystem of EMBL GEMs Aurantimonas manganoxydans SI85 9A1, a genome-scale metabolic model of Aurantimonas manganoxydans SI85 9A1: 21 reactions and 26 genes.
The model file names no subsystems; reactions are grouped by the subsystem or pathway that their identifiers have in BiGG, VMH, KEGG or MetaCyc, so a group may be only a fragment of its pathway.

1. 3-deoxy-D-arabino-heptulosonate 7-phosphate synthetase, EC 2.5.1.54
   D-Erythrose 4-phosphate + H2O + Phosphoenolpyruvate => 2-Dehydro-3-deoxy-D-arabino-heptonate 7-phosphate + Phosphate  (cytosol)
   Genes: WP_040325707.1

2. 3-dehydroquinate synthase, EC 4.2.3.4
   2-Dehydro-3-deoxy-D-arabino-heptonate 7-phosphate => 3-Dehydroquinate + Phosphate  (cytosol)
   Genes: WP_009210719.1

3. 3-dehydroquinate dehydratase, irreversible, EC 4.2.1.10
   3-Dehydroquinate => 3-Dehydroshikimate + H2O  (cytosol)
   Genes: WP_009208208.1 or WP_009209679.1

4. Shikimate dehydrogenase, EC 1.1.1.282
   3-Dehydroshikimate + H+ + NADPH <=> NADP+ + Shikimate  (cytosol)
   Genes: WP_009208213.1 or WP_081451448.1

5. Shikimate kinase, EC 2.7.1.71
   ATP + Shikimate => ADP + H+ + Shikimate 5-phosphate  (cytosol)
   Genes: WP_009210718.1

6. 3-phosphoshikimate 1-carboxyvinyltransferase, EC 2.5.1.19
   Phosphoenolpyruvate + Shikimate 5-phosphate <=> 5-O-(1-Carboxyvinyl)-3-phosphoshikimate + Phosphate  (cytosol)
   Genes: WP_009211354.1

7. Chorismate synthase, EC 4.2.3.5
   5-O-(1-Carboxyvinyl)-3-phosphoshikimate => Chorismate + Phosphate  (cytosol)
   Genes: WP_009210628.1

8. Anthranilate synthase, EC 4.1.3.27
   Chorismate + L-Glutamine => Anthranilate + L-Glutamate + H+ + Pyruvate  (cytosol)
   Genes: WP_009211109.1 or (WP_009211109.1 and WP_040325988.1)

9. Anthranilate phosphoribosyltransferase, EC 2.4.2.18
   Anthranilate + 5-Phospho-alpha-D-ribose 1-diphosphate => Diphosphate + N-(5-Phospho-D-ribosyl)anthranilate  (cytosol)
   Genes: WP_009209500.1 or WP_009211109.1

10. Phosphoribosylanthranilate isomerase (irreversible), EC 5.3.1.24
   N-(5-Phospho-D-ribosyl)anthranilate => 1-(2-Carboxyphenylamino)-1-deoxy-D-ribulose 5-phosphate  (cytosol)
   Genes: WP_009211094.1

11. Indole-3-glycerol-phosphate synthase, EC 4.1.1.48
   1-(2-Carboxyphenylamino)-1-deoxy-D-ribulose 5-phosphate + H+ => C'-(3-Indolyl)-glycerol 3-phosphate + CO2 + H2O  (cytosol)
   Genes: WP_009209499.1

12. Tryptophan synthase (indoleglycerol phosphate), EC 4.2.1.20
   C'-(3-Indolyl)-glycerol 3-phosphate + L-Serine => Glyceraldehyde 3-phosphate + H2O + L-Tryptophan  (cytosol)
   Genes: WP_009211092.1 and WP_009211093.1

13. Tryptophan synthase (indoleglycerol phosphate), EC 4.2.1.20
   C'-(3-Indolyl)-glycerol 3-phosphate => Glyceraldehyde 3-phosphate + Indole  (cytosol)
   Genes: WP_009211092.1

14. Tryptophan synthase (indole), EC 4.2.1.20
   Indole + L-Serine => H2O + L-Tryptophan  (cytosol)
   Genes: WP_009211093.1

15. Phenylalanine transaminase, EC 2.6.1.9
   2-Oxoglutarate + L-Phenylalanine <=> L-Glutamate + Phenylpyruvate  (cytosol)
   Genes: WP_009209246.1 or WP_009210031.1 or WP_009210204.1 or WP_009210911.1 or WP_024350441.1 or WP_040325217.1 or WP_040325910.1

16. Tyrosine transaminase, EC 2.6.1.1, 2.6.1.5, 2.6.1.57
   2-Oxoglutarate + L-Tyrosine <=> 3-(4-Hydroxyphenyl)pyruvate + L-Glutamate  (cytosol)
   Genes: WP_009209246.1 or WP_009210204.1 or WP_009210911.1 or WP_040325910.1

17. Indolepyruvate ferredoxin oxidoreductase (phenylpyvurate)
   CoA + Phenylpyruvate + Ferredoxin (oxidized form 4:2) <=> CO2 + H+ + Phenylacetyl-CoA + Ferredoxin (reduced form 4:2)  (cytosol)

18. Chorismate mutase, EC 5.4.99.5
   Chorismate => Prephenate  (cytosol)
   Genes: WP_009210736.1

19. Prephenate dehydrogenase, EC 1.3.1.12
   NAD+ + Prephenate => 3-(4-Hydroxyphenyl)pyruvate + CO2 + NADH  (cytosol)
   Genes: WP_009210738.1 or WP_009211354.1

20. Prephenate dehydratase, EC 4.2.1.91
   H+ + Prephenate => CO2 + H2O + Phenylpyruvate  (cytosol)
   Genes: WP_009208110.1 or WP_009210736.1

21. Indole 3 pyruvate decarboxylase, EC 4.1.1.74
   H+ + Indolepyruvate <=> CO2 + Indole 3 acetaldehyde  (cytosol)

Genes: WP_009209500.1, WP_009211109.1, WP_040325988.1, WP_009210736.1, WP_009210628.1, WP_040325707.1, WP_009210719.1, WP_009208208.1, WP_009209679.1, WP_009209499.1, WP_009209246.1, WP_009210031.1, WP_009210204.1, WP_009210911.1, WP_024350441.1, WP_040325217.1, WP_040325910.1, WP_009210738.1, WP_009211354.1, WP_009208110.1, WP_009211094.1, WP_009208213.1, WP_081451448.1, WP_009210718.1, WP_009211092.1, WP_009211093.1

Subsystem: Tyrosine, Tryptophan, and Phenylalanine Metabolism